Limosilactobacillus mucosae LM1
===============================

Carbohydrate-active enzymes of this genome, by CAZy family (locus or protein name [GenBank protein]).
Taxonomy ID: 1130798
Lineage: cellular organisms; Bacteria; Bacillati; Bacillota; Bacilli; Lactobacillales; Lactobacillaceae; Limosilactobacillus; Limosilactobacillus mucosae
Glycoside Hydrolases (GH) in 21 proteins; GlycosylTransferases (GT) in 33 proteins; Carbohydrate-Binding Modules (CBM) in 12 proteins

GH2 (1): LBLM1_09670 [AJT51204.1]
GH3 (1): LBLM1_08815 [AJT51049.1]
GH5 (1): LBLM1_08840 [AJT51054.1]
GH8 (1): LBLM1_06310 [AJT50665.1]
GH13 (2): LBLM1_00135 [AJT49663.1]; LBLM1_04770 [AJT50426.1]
GH25 (1): LBLM1_03085 [AJT50151.1]
GH25+CBM50+CBM50 (1): LBLM1_10835 [AJT51621.1]
GH32 (1): LBLM1_01130 [AJT49837.1]
GH36 (1): LBLM1_00270 [AJT49688.1]
GH42 (2): LBLM1_09045 [AJT51090.1]; LBLM1_08805 [AJT51047.1]
GH43+CBM91 (1): LBLM1_08845 [AJT51055.1]
GH65 (1): LBLM1_04260 [AJT50336.1]
GH73 (2): LBLM1_01685 [AJT49933.1]; LBLM1_04635 [AJT50402.1]
GH73+CBM50+CBM50+CBM50+CBM50+CBM50 (1): LBLM1_00125 [AJT49661.1]
GH120 (1): LBLM1_08855 [AJT51057.1]
GT2 (11): LBLM1_02175 [AJT50008.1]; LBLM1_07395 [AJT50840.1]; LBLM1_06315 [AJT51457.1]; LBLM1_02120 [AJT49999.1]; LBLM1_02215 [AJT50012.1]; LBLM1_05225 [AJT50502.1]; LBLM1_05405 [AJT50530.1]; LBLM1_10415 [AJT51316.1]; LBLM1_02235 [AJT50015.1]; LBLM1_10410 [AJT51315.1]; LBLM1_02115 [AJT49998.1]
GT4 (6): LBLM1_01865 [AJT49964.1]; LBLM1_10605 [AJT51350.1]; LBLM1_02500 [AJT50056.1]; LBLM1_01870 [AJT49965.1]; LBLM1_10405 [AJT51314.1]; LBLM1_10610 [AJT51351.1]
GT5 (1): LBLM1_04410 [AJT50362.1]
GT8 (4): LBLM1_03460 [AJT50211.1]; LBLM1_04075 [AJT50305.1]; LBLM1_02505 [AJT50057.1]; LBLM1_03455 [AJT50210.1]
GT28 (1): LBLM1_07915 [AJT50917.1]
GT35 (1): LBLM1_04415 [AJT50363.1]
GT51 (2): LBLM1_02630 [AJT50075.1]; LBLM1_04375 [AJT50356.1]
GT111 (2): LBLM1_02075 [AJT49990.1]; LBLM1_02125 [AJT50000.1]
GT113 (1): LBLM1_04040 [AJT50300.1]
GT119 (2): LBLM1_07765 [AJT50891.1]; LBLM1_08565 [AJT51008.1]
GT125 (1): LBLM1_02100 [AJT49995.1]
GT131 (1): LBLM1_10375 [AJT51310.1]
CBM34+GH13 (2): LBLM1_04420 [AJT50364.1]; pullulan exo-α-1,4-panosidase (LBLM1_10150) [AJT51278.1]
CBM48+GH13 (1): LBLM1_04395 [AJT50360.1]
CBM50 (5): LBLM1_02305 [AJT50022.1]; LBLM1_08975 [AJT51077.1]; LBLM1_02295 [AJT50020.1]; LBLM1_06660 [AJT50722.1]; LBLM1_00615 [AJT51395.1]
CBM50+CBM50 (1): LBLM1_07810 [AJT51486.1]